Organism: Okibacterium fritillariae. Proteins placed by automatic annotation (unreviewed entries).

Sub-pathway: L-tryptophan from chorismate
Step 1 of 5: anthranilate synthase (EC 4.1.3.27). Genes: trpE (SAMN06309945_1571, A0A1T5JIR7)
  chorismate + L-glutamine = anthranilate + pyruvate + L-glutamate + H(+) [RHEA:21732]
Step 2 of 5: anthranilate phosphoribosyltransferase (EC 2.4.2.18). Genes: trpD (SAMN06309945_1685, A0A1T5JLR9)
  N-(5-phospho-beta-D-ribosyl)anthranilate + diphosphate = 5-phospho-alpha-D-ribose 1-diphosphate + anthranilate [RHEA:11768]
Step 4 of 5: indole-3-glycerol-phosphate synthase (EC 4.1.1.48). Genes: SAMN06309945_1574 (A0A1T5JIA2)
  1-(2-carboxyphenylamino)-1-deoxy-D-ribulose 5-phosphate + H(+) = (1S,2R)-1-C-(indol-3-yl)glycerol 3-phosphate + CO2 + H2O [RHEA:23476]
Step 5 of 5: tryptophan synthase (EC 4.2.1.20). Genes: trpB (SAMN06309945_1575, A0A1T5JI23), trpA (SAMN06309945_1576, A0A1T5JI79)
  (1S,2R)-1-C-(indol-3-yl)glycerol 3-phosphate + L-serine = D-glyceraldehyde 3-phosphate + L-tryptophan + H2O [RHEA:10532]

Pathway: L-tryptophan biosynthesis (amino-acid biosynthesis) in Okibacterium fritillariae.
